Organism: Nitrosomonas oligotropha. Proteins placed by automatic annotation (unreviewed entries).

Sub-pathway: sulfite from sulfate
Step 1 of 3: sulfate adenylyltransferase (EC 2.7.7.4). Genes: cysD (SAMN05216333_105118, A0A1H8MJY5)
  sulfate + ATP + H(+) = adenosine 5'-phosphosulfate + diphosphate [RHEA:18133]
Step 1 of 3: sulfate adenylyltransferase (EC 2.7.7.4); adenylyl-sulfate kinase (EC 2.7.1.25). Genes: cysC (SAMN05216333_105119, A0A1H8MJW0)
  sulfate + ATP + H(+) = adenosine 5'-phosphosulfate + diphosphate [RHEA:18133]
  adenosine 5'-phosphosulfate + ATP = 3'-phosphoadenylyl sulfate + ADP + H(+) [RHEA:24152]

Pathway: hydrogen sulfide biosynthesis (sulfur metabolism) in Nitrosomonas oligotropha.
